Cytoskeleton organisation > cytoskeleton-plasma membrane-cell wall interface
Daucus carota, MapMan bin assignment (PLAZA 5.0)

Identifier: 20.6
Parent bin: Cytoskeleton organisation
Child terms with annotated genes: Cytoskeleton organisation > cytoskeleton-plasma membrane-cell wall interface > integrin-like protein (AT14a) (3); Cytoskeleton organisation > cytoskeleton-plasma membrane-cell wall interface > microtubule - plasma membrane linkage regulator (IQD13) (1)

Cytoskeleton organisation > cytoskeleton-plasma membrane-cell wall interface > integrin-like protein (AT14a) (3):
- DCAR_007517
- DCAR_022099
- DCAR_026266

Cytoskeleton organisation > cytoskeleton-plasma membrane-cell wall interface > microtubule - plasma membrane linkage regulator (IQD13) (1):
- DCAR_027520
